MapMan bin: Chromatin organisation > nucleosome remodeling > other chromatin remodeling activities > SSO1653-like group > chromatin remodeling factor (ERCC6)
Species: Lotus japonicus
Database: MapMan bin assignment (MapMan store resource 543)
Identifier: 12.4.8.2.3
Parent bin: Chromatin organisation > nucleosome remodeling > other chromatin remodeling activities > SSO1653-like group

Genes assigned to this bin (3):
- lotjagi3g1v0452700
- lotjagi4g1v0411000
- lotjagi5g1v0157200
